# Corynebacterium pseudotuberculosis MEX25

Carbohydrate-active enzymes of this genome, by CAZy family (locus or protein name [GenBank protein]).
Taxonomy ID: 1719
Lineage: cellular organisms; Bacteria; Bacillati; Actinomycetota; Actinomycetes; Mycobacteriales; Corynebacteriaceae; Corynebacterium
Glycoside Hydrolases (GH) in 18 proteins; GlycosylTransferases (GT) in 24 proteins; Carbohydrate Esterases (CE) in 5 proteins; Carbohydrate-Binding Modules (CBM) in 3 proteins

GH3 (1): AN397_03330 [ALU17238.1]
GH13 (2): AN397_00230 [ALU16681.1]; AN397_08710 [ALU18176.1]
GH15 (1): AN397_10095 [ALU18424.1]
GH18 (1): AN397_03530 [ALU17272.1]
GH25 (1): AN397_00320 [ALU16699.1]
GH32 (1): AN397_09065 [ALU18242.1]
GH33 (1): AN397_01940 [ALU16985.1]
GH76 (1): AN397_03690 [ALU18533.1]
GH77 (1): AN397_07395 [ALU17950.1]
GH183 (1): AN397_00985 [ALU16815.1]
GHnc (4): AN397_09995 [ALU18409.1]; AN397_09430 [ALU18311.1]; AN397_09585 [ALU18338.1]; AN397_09900 [ALU18393.1]
GT2 (4): AN397_02505 [ALU17091.1]; AN397_00540 [ALU18499.1]; AN397_04830 [ALU17497.1]; AN397_03190 [ALU17211.1]
GT4 (6): AN397_03295 [ALU17231.1]; AN397_06810 [ALU17850.1]; AN397_01505 (fragment) [ALU16907.1]; AN397_09055 [ALU18240.1]; AN397_05650 [ALU17645.1]; AN397_01300 [ALU16869.1]
GT20 (1): AN397_04220 [ALU17400.1]
GT28 (1): AN397_06695 [ALU17828.1]
GT35 (1): AN397_06465 [ALU17785.1]
GT39 (1): AN397_09615 [ALU18343.1]
GT51 (1): AN397_10125 [ALU18430.1]
GT53 (1): AN397_00495 [ALU16732.1]
GT81 (1): AN397_09080 [ALU18245.1]
GT85 (1): AN397_00500 [ALU16733.1]
GT87 (3): AN397_03215 [ALU17216.1]; AN397_02995 [ALU17178.1]; AN397_03905 [ALU17342.1]
GT89 (1): AN397_03205 [ALU17214.1]
GT119 (2): AN397_06700 [ALU17829.1]; AN397_00170 [ALU16671.1]
CE1 (2): AN397_03210 [ALU17215.1]; AN397_03220 [ALU17217.1]
CE9 (1): AN397_10235 [ALU18449.1]
CE14 (2): AN397_09145 [ALU18258.1]; AN397_09375 [ALU18302.1]
CBM48+GH13 (3): AN397_06565 [ALU17804.1]; AN397_09480 [ALU18614.1]; AN397_08715 [ALU18177.1]